Organism: Mycobacterium shimoidei. Proteins placed by automatic annotation (unreviewed entries).

Sub-pathway: (R)-pantoate from 3-methyl-2-oxobutanoate
Step 1 of 2: 3-methyl-2-oxobutanoate hydroxymethyltransferase (EC 2.1.2.11). Genes: panB (MSP7336_03080, A0A1E3TFK9)
  (6R)-5,10-methylene-5,6,7,8-tetrahydrofolate + 3-methyl-2-oxobutanoate + H2O = 2-dehydropantoate + (6S)-5,6,7,8-tetrahydrofolate [RHEA:11824]
Step 2 of 2: 2-dehydropantoate 2-reductase (EC 1.1.1.169). Genes: MSP7336_03880 (A0A375Z382)
  (R)-pantoate + NADP(+) = 2-dehydropantoate + NADPH + H(+) [RHEA:16233]

Sub-pathway: beta-alanine from L-aspartate
Step 1 of 1: aspartate 1-decarboxylase (EC 4.1.1.11). Genes: panD (MSP7336_01532, A0A1E3TJI6)
  L-aspartate + H(+) = beta-alanine + CO2 [RHEA:19497]

Sub-pathway: (R)-pantothenate from (R)-pantoate and beta-alanine
Step 1 of 1: pantoate--beta-alanine ligase (AMP-forming) (EC 6.3.2.1). Genes: panC (MSP7336_01531, A0A375YWL7)
  (R)-pantoate + beta-alanine + ATP = (R)-pantothenate + AMP + diphosphate + H(+) [RHEA:10912]

Pathway: (R)-pantothenate biosynthesis (cofactor biosynthesis) in Mycobacterium shimoidei.
